Lipoprotein biosynthesis (diacylglyceryl transfer) in Beggiatoa alba B18LD

Class: Protein modification. Proteins placed by automatic annotation (unreviewed entries).

Member: phosphatidylglycerol--prolipoprotein diacylglyceryl transferase (EC 2.5.1.145). Genes: lgt (BegalDRAFT_0618, I3CD39)
  L-cysteinyl-[prolipoprotein] + a 1,2-diacyl-sn-glycero-3-phospho-(1'-sn-glycerol) = an S-1,2-diacyl-sn-glyceryl-L-cysteinyl-[prolipoprotein] + sn-glycerol 1-phosphate + H(+) [RHEA:56712]
